KLK15: predicted functional interactions
Reactome functional interaction network. Organism: Homo sapiens.

KLK15 has a predicted functional interaction (classifier score) with KLK9 (0.96), PRSS8 (0.92), ST14 (0.92).